Organism: Acer truncatum
Source: MapMan bin assignment (PLAZA 5.0)

Genes assigned to this bin (3):
- Atru.chr3.2702
- Atru.chr8.979
- Atru.chr8.983

MapMan bin: Protein biosynthesis > ribosome biogenesis > large ribosomal subunit (LSU) > LSU proteome > component RPL27
Identifier: 17.1.2.1.27
Parent bin: Protein biosynthesis > ribosome biogenesis > large ribosomal subunit (LSU) > LSU proteome
